MapMan bin: Cell wall organisation > cellulose > cellulose synthase complex (CSC) > microtubule-dependent CSC insertion > microtubule-interacting protein (CC)
Species: Punica granatum
Database: MapMan bin assignment (PLAZA 5.0)
Identifier: 21.1.1.4.1
Parent bin: Cell wall organisation > cellulose > cellulose synthase complex (CSC) > microtubule-dependent CSC insertion

Genes assigned to this bin (2):
- PGR083G2614
- PGR102G0679
